One subsystem of EMBL GEMs Tatumella citrea DSM 13699, a genome-scale metabolic model of Tatumella citrea DSM 13699: 58 reactions and 56 genes.
The model file names no subsystems; reactions are grouped by the subsystem or pathway that their identifiers have in BiGG, VMH, KEGG or MetaCyc, so a group may be only a fragment of its pathway.

reaction | equation | compartment | EC | gene rule | PMID
Arsenate reductase | Arsenate + 2 Reduced glutathione -> Arsenite + Oxidized glutathione + H2O | cytosol | 1.20.4.1 | WP_087489238.1 | -
Calcium (Ca+2) transport out via proton antiport (periplasm) | Calcium [cytosol] + H+ [periplasm] -> H+ [cytosol] + Calcium [periplasm] | several | - | WP_087488162.1 | -
Calcium / sodium antiporter (1:1) | Calcium [cytosol] + Sodium [periplasm] <-> Sodium [cytosol] + Calcium [periplasm] | several | - | WP_087486897.1 | -
Chloride transport out via proton antiport (2:1) (periplasm) | H+ [cytosol] + 2 Chloride [periplasm] -> 2 Chloride [cytosol] + H+ [periplasm] | several | - | WP_087489466.1 or WP_087490567.1 | -
Cuprous Oxidase (Cu+1) | 4 Cu+ + 4 H+ + O2 -> 4 Cu2+ + 2 H2O | periplasm | 1.16.3 | WP_087489481.1 | -
Copper transport in via permease (no H+) | Cu2+ [periplasm] -> Cu2+ [cytosol] | several | - | - | -
Cyanide sulfurtransferase (periplasmic) | Hydrogen cyanide + Thiosulfate -> H+ + Sulfite + Thiocyanate | periplasm | 2.8.1.1 | WP_087490621.1 | -
Enterochelin Esterase | Enterochelin + 3 H2O -> 3 2,3-dihydroxybenzoylserine + 3 H+ | cytosol | 3.1.1 | WP_087486918.1 | -
FMNH2-dependent monooxygenase | Reduced FMN + Isethionic acid + O2 -> FMN + Glycolaldehyde + H+ + H2O + Sulfite | cytosol | 1.14.14.5 | WP_087487027.1 | -
FMNH2-dependent monooxygenase (methanesulfonate) | Reduced FMN + Methanesulfonate + O2 -> Formaldehyde + FMN + H+ + H2O + Sulfite | cytosol | 1.14.14.5 | WP_087487027.1 | -
FMNH2-dependent monooxygenase (ethanesulfonate) | Ethanesulfonate + Reduced FMN + O2 -> Acetaldehyde + FMN + H+ + H2O + Sulfite | cytosol | - | WP_087487027.1 | -
FMNH2-dependent monooxygenase (butanesulfonate) | Butanesulfonate + Reduced FMN + O2 -> Butanal + FMN + H+ + H2O + Sulfite | cytosol | 1.14.14.5 | WP_087487027.1 | -
FMNH2-dependent monooxygenase (sulfoacetate) | Reduced FMN + O2 + Sulfoacetate -> FMN + Glyoxylate + H+ + H2O + Sulfite | cytosol | - | WP_087487027.1 | -
Iron transport from ferric-dicitrate via ABC system (periplasm) | ATP [cytosol] + H2O [cytosol] + Fe(III)dicitrate [periplasm] -> ADP [cytosol] + 2 Citrate [cytosol] + Fe3+ [cytosol] + H+ [cytosol] + Phosphate [cytosol] | several | - | WP_087488276.1 and WP_087488277.1 and WP_087488278.1 | -
Ferric 2,3-dihydroxybenzoylserine transport via ABC system (periplasm) | ATP [cytosol] + H2O [cytosol] + Ferric 2,3-dihydroxybenzoylserine [periplasm] -> ADP [cytosol] + Ferric 2,3-dihydroxybenzoylserine [cytosol] + H+ [cytosol] + Phosphate [cytosol] | several | - | WP_087486912.1 and WP_087486913.1 and WP_087486914.1 and WP_087486915.1 | -
Release of Fe(III) from ferric 2,3-dihydroxybenzoylserine | Ferric 2,3-dihydroxybenzoylserine -> 2,3-dihydroxybenzoylserine + Fe3+ | cytosol | - | - | -
Fe-enterobactin transport via ABC system (periplasm) | ATP [cytosol] + H2O [cytosol] + Fe-enterobactin [periplasm] -> ADP [cytosol] + Fe-enterobactin [cytosol] + H+ [cytosol] + Phosphate [cytosol] | several | 3.6.3.34 | WP_087486912.1 and WP_087486913.1 and WP_087486914.1 and WP_087486915.1 | -
Enterochelin Esterase (Fe containing) | Fe-enterobactin + 3 H2O -> 3 2,3-dihydroxybenzoylserine + Fe3+ + 3 H+ | cytosol | - | WP_087486918.1 | -
Enterochelin transport (secretion periplasm) | Enterochelin [periplasm] + H+ [periplasm] -> H+ [cytosol] + Enterochelin [extracellular space] | several | - | WP_087487289.1 or WP_087490293.1 | -
Mercury (Hg+2) transport out via proton antiport (periplasm) | Hg2+ [cytosol] + H+ [periplasm] -> H+ [cytosol] + Hg2+ [periplasm] | several | - | WP_087490129.1 | -
Magnesium (+2) transport in via diffusion | Magnesium [periplasm] -> Magnesium [cytosol] | several | - | WP_038015401.1 | -
Magnesium (Mg+2) ABC transporter (ubtake, periplasm) | ATP [cytosol] + H2O [cytosol] + Magnesium [periplasm] -> ADP [cytosol] + H+ [cytosol] + Magnesium [cytosol] + Phosphate [cytosol] | several | 3.6.3.2 | WP_087489488.1 | -
Manganese (Mn+2) transport out via proton antiport (periplasm) | Mn2+ [cytosol] + H+ [periplasm] -> H+ [cytosol] + Mn2+ [periplasm] | several | - | WP_087487798.1 or WP_087490129.1 | -
Molybdate transport via ABC system (periplasm) | ATP [cytosol] + H2O [cytosol] + Molybdate [periplasm] -> ADP [cytosol] + H+ [cytosol] + Molybdate [cytosol] + Phosphate [cytosol] | several | 3.6.3.29 | (WP_087489215.1 and WP_087489216.1 and WP_087489217.1) or (WP_087489215.1 and WP_087489216.1 and WP_087489217.1 and WP_087489218.1) or (WP_087489215.1 and WP_087489216.1 and WP_087489217.1 and WP_087490127.1) | -
Nitrious oxide transport (diffusion) | Nitrous oxide [periplasm] <-> Nitrous oxide [cytosol] | several | - | none (spontaneous) | -
Sodium proton antiporter (H:NA is 2) (periplasm) | Sodium [cytosol] + 2 H+ [periplasm] -> 2 H+ [cytosol] + Sodium [periplasm] | several | - | WP_087489552.1 | -
Sodium transport out via proton antiport (cytoplasm to periplasm) | Sodium [cytosol] + H+ [periplasm] -> H+ [cytosol] + Sodium [periplasm] | several | - | WP_087488162.1 or WP_087488200.1 or WP_087489047.1 or WP_087489859.1 or WP_087490123.1 | -
Ammonia reversible transport (periplasm) | Ammonium [periplasm] <-> Ammonium [cytosol] | several | - | WP_087487651.1 (can also be spontaneous) | -
NO transport (diffusion) | Nitric oxide [periplasm] <-> Nitric oxide [cytosol] | several | - | none (spontaneous) | -
O2 transport via diffusion (periplasm) | O2 [periplasm] <-> O2 [cytosol] | several | - | none (spontaneous) | -
Phosphate reversible transport via symport (periplasm) | H+ [periplasm] + Phosphate [periplasm] <-> H+ [cytosol] + Phosphate [cytosol] | several | - | WP_087490040.1 | -
Phosphate transport via ABC system (uptake, periplasm) | ATP [cytosol] + H2O [cytosol] + Phosphate [periplasm] -> ADP [cytosol] + H+ [cytosol] + 2 Phosphate [cytosol] | several | 3.6.3.27 | WP_038016709.1 and WP_087490293.1 and WP_087490294.1 and WP_087490295.1 | -
Salmochelin s2 Fe III import | H+ [periplasm] + Salmochelin-S2-Fe-III [extracellular space] -> H+ [cytosol] + Salmochelin-S2-Fe-III [periplasm] | several | - | WP_087490407.1 | -
Salmochelin s2 Fe III transport via ABC system periplasm | ATP [cytosol] + H2O [cytosol] + Salmochelin-S2-Fe-III [periplasm] -> ADP [cytosol] + H+ [cytosol] + Phosphate [cytosol] + Salmochelin-S2-Fe-III [cytosol] | several | - | WP_087486912.1 and WP_087486913.1 and WP_087486914.1 and WP_087486915.1 | -
Salmochelin s2 Fe III reduction and offloading | Reduced riboflavin + 2 Salmochelin-S2-Fe-III -> 2 Fe2+ + 2 H+ + Riboflavin + 2 Salmochelin-S2 | cytosol | - | - | -
Iron (Fe+2) transport out via proton antiport (periplasm) | Fe2+ [cytosol] + H+ [periplasm] -> H+ [cytosol] + Fe2+ [periplasm] | several | - | WP_087490129.1 | -
Iron (II) transport via ABC system (periplasm) | ATP [cytosol] + H2O [cytosol] + Fe2+ [periplasm] -> ADP [cytosol] + Fe2+ [cytosol] + H+ [cytosol] + Phosphate [cytosol] | several | - | WP_087488075.1 or WP_087490377.1 | -
Iron (II) transport in via proton symport (periplasm) | Fe2+ [periplasm] + H+ [periplasm] -> Fe2+ [cytosol] + H+ [cytosol] | several | - | WP_087489183.1 | -
Ferroxidase | 4 Fe2+ + 4 H+ + O2 -> 4 Fe3+ + 2 H2O | periplasm | 1.16.3.1 | WP_087489481.1 | -
Salmochelin s2 hydrolase | H2O + Salmochelin-S2 -> Salmochelin-S1 + Salmochelin-SX | cytosol | - | - | -
Salmochelin s1 hydrolase | H2O + Salmochelin-S1 -> 2,3-dihydroxybenzoylserine + Salmochelin-SX | cytosol | - | - | -
Salmochelin s4 fe3 hydrolase | H2O + Salmochelin-S4-Fe-III -> Salmochelin-S2-Fe-III | periplasm | - | - | -
Sulfate transport via ABC system (periplasm) | ATP [cytosol] + H2O [cytosol] + Sulfate [periplasm] -> ADP [cytosol] + H+ [cytosol] + Phosphate [cytosol] + Sulfate [cytosol] | several | 3.6.3.25 | (WP_087489215.1 and WP_087489216.1 and WP_087489217.1) or (WP_087489215.1 and WP_087489216.1 and WP_087489217.1 and WP_087489218.1) or (WP_087489215.1 and WP_087489216.1 and WP_087489217.1 and WP_087490127.1) | -
Thiosulfate transport via ABC system (periplasm) | ATP [cytosol] + H2O [cytosol] + Thiosulfate [periplasm] -> ADP [cytosol] + H+ [cytosol] + Phosphate [cytosol] + Thiosulfate [cytosol] | several | 3.6.3.25 | (WP_087489215.1 and WP_087489216.1 and WP_087489217.1) or (WP_087489215.1 and WP_087489216.1 and WP_087489217.1 and WP_087489218.1) or (WP_087489215.1 and WP_087489216.1 and WP_087489217.1 and WP_087490127.1) | -
Cadmium (Cd+2) transport out via proton antiport (periplasm) | Cadmium [cytosol] + H+ [periplasm] -> H+ [cytosol] + Cadmium [periplasm] | several | - | WP_087487798.1 or WP_087490129.1 | -
Cadmium (+2) transport in via permease (no H+) | Cadmium [periplasm] -> Cadmium [cytosol] | several | - | - | -
Cobalt (Co+2) transport out via proton antiport (periplasm) | Co2+ [cytosol] + H+ [periplasm] -> H+ [cytosol] + Co2+ [periplasm] | several | - | WP_087487798.1 or WP_087490129.1 | -
Cobalt transport in via permease (no H+) | Co2+ [periplasm] -> Co2+ [cytosol] | several | - | WP_038015401.1 | -
Potassium ABC transporter (periplasm) | ATP [cytosol] + H2O [cytosol] + Potassium [periplasm] -> ADP [cytosol] + H+ [cytosol] + Potassium [cytosol] + Phosphate [cytosol] | several | 3.6.3.12 | WP_087487702.1 and WP_087487703.1 and WP_087487704.1 | -
Potassium transport out via proton antiport (periplasm) | Potassium [cytosol] + H+ [periplasm] -> H+ [cytosol] + Potassium [periplasm] | several | - | WP_087486813.1 or WP_087487196.1 or WP_087487671.1 or WP_087488162.1 or WP_087488200.1 or WP_087489047.1 or WP_087490123.1 | -
Potassium transport in via proton symport (periplasm) | H+ [periplasm] + Potassium [periplasm] -> H+ [cytosol] + Potassium [cytosol] | several | - | WP_087486837.1 or WP_087490179.1 or WP_087490627.1 or (WP_087486837.1 and WP_087488463.1) or (WP_087486837.1 and WP_087489894.1) or (WP_087486837.1 and WP_087488463.1 and WP_087489894.1) | -
Nickle (Ni+2) transport out via proton antiport (periplasm) | Nickel [cytosol] + H+ [periplasm] -> H+ [cytosol] + Nickel [periplasm] | several | - | WP_087487798.1 or WP_087490129.1 | -
Nickel (+2) transport in via permease (no H+) | Nickel [periplasm] -> Nickel [cytosol] | several | - | WP_038015401.1 | -
Nickel transport via ABC system (uptake, periplasm) | ATP [cytosol] + H2O [cytosol] + Nickel [periplasm] -> ADP [cytosol] + H+ [cytosol] + Nickel [cytosol] + Phosphate [cytosol] | several | 3.6.3.24 | WP_087489488.1 | -
Nitrite transport in via proton symport, reversible (periplasm) | H+ [periplasm] + Nitrite [periplasm] <-> H+ [cytosol] + Nitrite [cytosol] | several | - | WP_087487385.1 | -
Nitrate transport in via nitrite antiport (periplasm) | Nitrite [cytosol] + Nitrate [periplasm] -> Nitrate [cytosol] + Nitrite [periplasm] | several | - | WP_087487385.1 | -
Zinc (Zn+2) transport out via proton antiport (periplasm) | Zinc [cytosol] + H+ [periplasm] -> H+ [cytosol] + Zinc [periplasm] | several | - | WP_087487798.1 or WP_087490129.1 | -
Zinc (Zn+2) transport via ABC system (periplasm) | ATP [cytosol] + H2O [cytosol] + Zinc [periplasm] -> ADP [cytosol] + H+ [cytosol] + Phosphate [cytosol] + Zinc [cytosol] | several | 3.6.3.5 | WP_087488566.1 and WP_087488567.1 and WP_087488568.1 | -

Subsystem: Inorganic Ion Transport and Metabolism